# One carbon pool by folate - Desulfotomaculum nigrificans
KEGG pathway dca00670
Organism: Desulfotomaculum nigrificans (Prokaryotes > Bacteria > Clostridia > Desulfotomaculum)
Genes are placed on KEGG's reference pathway by orthology. The organism may not use every step.
Only part of this genome's gene assignments is listed here.
Class: Metabolism > Metabolism of cofactors and vitamins

C1-unit interconversion, prokaryotes (module M00140, complete in this genome)
(1) Tetrahydrofolate <=> 5,10-Methylenetetrahydrofolate. 5,10-Methylenetetrahydrofolate + Glycine + H2O <=> Tetrahydrofolate + L-Serine (R00945, EC 2.1.2.1). Catalysed by glycine hydroxymethyltransferase: Desca_2642.
(2) 5,10-Methylenetetrahydrofolate <=> 5,10-Methenyltetrahydrofolate. 5,10-Methylenetetrahydrofolate + NADP+ <=> 5,10-Methenyltetrahydrofolate + NADPH (R01220, EC 1.5.1.5). Catalysed by methylenetetrahydrofolate dehydrogenase (NADP+) / methenyltetrahydrofolate cyclohydrolase / formyltetrahydrofolate synthetase: Desca_1380; methylenetetrahydrofolate dehydrogenase (NADP+) / methenyltetrahydrofolate cyclohydrolase: Desca_2108.
(3) 5,10-Methenyltetrahydrofolate <=> 10-Formyltetrahydrofolate. 5,10-Methenyltetrahydrofolate + H2O <=> 10-Formyltetrahydrofolate + H+ (R01655, EC 3.5.4.9). Catalysed by methylenetetrahydrofolate dehydrogenase (NADP+) / methenyltetrahydrofolate cyclohydrolase / formyltetrahydrofolate synthetase: Desca_1380; methylenetetrahydrofolate dehydrogenase (NADP+) / methenyltetrahydrofolate cyclohydrolase: Desca_2108; methenyltetrahydrofolate cyclohydrolase: Desca_2107.
(4) 10-Formyltetrahydrofolate <=> Tetrahydrofolate. Tetrahydrofolate + Formate + ATP <=> ADP + Orthophosphate + 10-Formyltetrahydrofolate (R00943, EC 6.3.4.3). Catalysed by methylenetetrahydrofolate dehydrogenase (NADP+) / methenyltetrahydrofolate cyclohydrolase / formyltetrahydrofolate synthetase: Desca_1380.

Methionine degradation (module M00035, partly present)
(1) L-Methionine => S-Adenosyl-L-methionine. Orthophosphate + Diphosphate + S-Adenosyl-L-methionine <=> ATP + L-Methionine + H2O (R00177, EC 2.5.1.6). Catalysed by S-adenosylmethionine synthetase: Desca_2568.
(2) S-Adenosyl-L-methionine => S-Adenosyl-L-homocysteine. Reaction R04858.
(3) S-Adenosyl-L-homocysteine => L-Homocysteine. S-Adenosyl-L-homocysteine + H2O <=> Adenosine + L-Homocysteine (R00192, EC 3.13.2.1). Catalysed by adenosylhomocysteinase: Desca_1094.
(4) L-Serine + L-Homocysteine => L-Cystathionine. Reaction R01290.

Further reactions
5-Methyltetrahydrofolate <=> Tetrahydrofolate. 5-Methyltetrahydrofolate + L-Homocysteine <=> Tetrahydrofolate + L-Methionine (R00946, EC 2.1.1.13). Catalysed by 5-methyltetrahydrofolate--homocysteine methyltransferase: Desca_1600.
Tetrahydrofolate <=> 5,10-Methylenetetrahydrofolate. [Protein]-S8-aminomethyldihydrolipoyllysine + Tetrahydrofolate <=> Dihydrolipoylprotein + 5,10-Methylenetetrahydrofolate + Ammonia (R04125, EC 2.1.2.10). Catalysed by glycine cleavage system T protein (aminomethyltransferase): Desca_2283.
5,10-Methylenetetrahydrofolate <=> Tetrahydrofolate. 5,10-Methylenetetrahydrofolate + dUMP + NADPH + H+ <=> Tetrahydrofolate + dTMP + NADP+ (R06613, EC 2.1.1.148). Catalysed by thymidylate synthase (FAD): Desca_0189.
5,10-Methylenetetrahydrofolate => 5-Methyltetrahydrofolate. 5-Methyltetrahydrofolate + NAD+ <=> 5,10-Methylenetetrahydrofolate + NADH + H+ (R07168, EC 1.5.1.54). Catalysed by methylenetetrahydrofolate reductase (NADH): Desca_1582.
5,10-Methenyltetrahydrofolate => Folinic acid. Folinic acid <=> 5,10-Methenyltetrahydrofolate + H2O (R02300, EC 2.1.2.10). Catalysed by glycine cleavage system T protein (aminomethyltransferase): Desca_2283.
Folinic acid => 5,10-Methenyltetrahydrofolate. ATP + Folinic acid + H+ <=> ADP + Orthophosphate + 5,10-Methenyltetrahydrofolate (R02301, EC 6.3.3.2). Catalysed by 5-formyltetrahydrofolate cyclo-ligase: Desca_0469.
5,10-Methenyltetrahydrofolate => Tetrahydrofolate. 5'-Phosphoribosylglycinamide + 5,10-Methenyltetrahydrofolate + H2O <=> 5'-Phosphoribosyl-N-formylglycinamide + Tetrahydrofolate (R04326, EC 2.1.2.2). Catalysed by phosphoribosylglycinamide formyltransferase 1: Desca_1754.
10-Formyltetrahydrofolate <=> Tetrahydrofolate. 10-Formyltetrahydrofolate + 5'-Phosphoribosylglycinamide <=> Tetrahydrofolate + 5'-Phosphoribosyl-N-formylglycinamide (R04325, EC 2.1.2.2). Catalysed by phosphoribosylglycinamide formyltransferase 1: Desca_1754.
10-Formyltetrahydrofolate <=> Tetrahydrofolate. 10-Formyltetrahydrofolate + 1-(5'-Phosphoribosyl)-5-amino-4-imidazolecarboxamide <=> Tetrahydrofolate + 1-(5'-Phosphoribosyl)-5-formamido-4-imidazolecarboxamide (R04560, EC 2.1.2.3). Catalysed by phosphoribosylaminoimidazolecarboxamide formyltransferase / IMP cyclohydrolase: Desca_1753.

Other genes on the map
Desca_2281: glycine dehydrogenase (decarboxylating) subunit 1 [K00282; EC 1.4.4.2]
Desca_2280: glycine dehydrogenase (decarboxylating) subunit 2 [K00283; EC 1.4.4.2]
Desca_0146: dihydrolipoamide dehydrogenase [K00382; EC 1.8.1.4]
Desca_0393: dihydrolipoamide dehydrogenase [K00382; EC 1.8.1.4]
Desca_2282: Glycine cleavage system H protein [K02437]

Modules complete in this genome
C1-unit interconversion, prokaryotes (M00140)
C1-unit interconversion, eukaryotes (M00141)
Glycine cleavage system (M00621)
